One subsystem of EMBL GEMs Planifilum fulgidum DSM 44945, a genome-scale metabolic model of Planifilum fulgidum DSM 44945: 7 reactions and 9 genes.
The model file names no subsystems; reactions are grouped by the subsystem or pathway that their identifiers have in BiGG, VMH, KEGG or MetaCyc, so a group may be only a fragment of its pathway.

- H2O + 2-Methylprop-2-enoyl-CoA → (S)-3-Hydroxyisobutyryl-CoA in the cytosol. 3-hydroxyacyl-CoA dehydratase (3-hydroxyisobutyryl-CoA) (mitochondria) (EC 4.2.1.17), no gene assigned.
- H2O + Trans-2-Methylbut-2-enoyl-CoA ⇌ (S)-3-Hydroxy-2-methylbutyryl-CoA in the cytosol. 2 Methylprop 2 enoyl CoA  2 Methylbut 2 enoyl CoA (EC 4.2.1.17), encoded by WP_092035830.1 or WP_092041662.1.
- NAD+ + (S)-3-Hydroxy-2-methylbutyryl-CoA ⇌ H+ + NADH + 2-Methyl-3-acetoacetyl-CoA in the cytosol. 3 hydroxyacyl CoA dehydrogenase  2 Methylacetoacetyl CoA (EC 1.1.1.35), encoded by WP_092039009.1.
- CoA + 2-Methyl-3-acetoacetyl-CoA → Acetyl-CoA + Propanoyl-CoA in the cytosol. 2-Methylacetyl-CoA thiolase (EC 2.3.1.9), encoded by WP_092037781.1 or WP_092039012.1.
- 4-Methyl-2-oxopentanoate + CoA + NAD+ → CO2 + NADH + Isovaleryl-CoA in the cytosol. 2-oxoisovalerate dehydrogenase (acylating; 4-methyl-2-oxopentaoate) (EC 1.2.1.25), encoded by WP_092035862.1 and WP_092035863.1 and WP_092035864.1 and WP_092035865.1.
- 3-Methyl-2-oxobutanoate + CoA + NAD+ → CO2 + NADH + Isobutyryl-CoA in the cytosol. 2-oxoisovalerate dehydrogenase (acylating; 3-methyl-2-oxobutanoate) (EC 1.2.1.25), encoded by WP_092035862.1 and WP_092035863.1 and WP_092035864.1 and WP_092035865.1.
- (S)-3-Methyl-2-oxopentanoate + CoA + NAD+ → CO2 + NADH + 2-Methylbutanoyl-CoA in the cytosol. 2-oxoisovalerate dehydrogenase (acylating; 3-methyl-2-oxopentanoate) (EC 1.2.1.25), encoded by WP_092035862.1 and WP_092035863.1 and WP_092035864.1 and WP_092035865.1.

Subsystem: Valine, leucine and isoleucine degradation